Escherichia albertii BIA_50

Carbohydrate-active enzymes of this genome, by CAZy family (locus or protein name [GenBank protein]).
Taxonomy ID: 208962
Lineage: cellular organisms; Bacteria; Pseudomonadati; Pseudomonadota; Gammaproteobacteria; Enterobacterales; Enterobacteriaceae; Escherichia
Glycoside Hydrolases (GH) in 45 proteins; GlycosylTransferases (GT) in 36 proteins; Carbohydrate Esterases (CE) in 4 proteins; Carbohydrate-Binding Modules (CBM) in 7 proteins

GH1 (2): PS035_11140 [WDB26628.1]; PS035_04370 (BglA) [WDB25404.1]
GH2 (2): PS035_17025 [WDB23565.1]; PS035_03195 (EbgA) [WDB25184.1]
GH3 (2): PS035_08175 (BglX) [WDB26096.1]; PS035_13235 (NagZ) [WDB22872.1]
GH4 (3): PS035_15325 [WDB23251.1]; PS035_10290 (CelF) [WDB26471.1]; PS035_00105 [WDB24607.1]
GH8 (1): PS035_00920 (BcsZ) [WDB26666.1]
GH13 (2): PS035_19570 (TreC) [WDB24024.1]; PS035_09295 (AmyA) [WDB26296.1]
GH23 (5): PS035_12895 (EmtA) [WDB22814.1]; PS035_05995 (MltF) [WDB25691.1]; PS035_04005 (MltC) [WDB26681.1]; PS035_18905 (SltY) [WDB23906.1]; PS035_24135 [WDB27023.1]
GH23+CBM50+CBM50 (1): PS035_17740 (MltD) [WDB23696.1]
GH24 (4): PS035_15065 (RrrD) [WDB23203.1]; PS035_12365 [WDB22722.1]; PS035_20845 [WDB24260.1]; PS035_24025 [WDB27115.1]
GH25 (1): PS035_08330 [WDB26126.1]
GH31 (1): PS035_21865 (YihQ) [WDB24437.1]
GH32 (1): PS035_05050 [WDB25530.1]
GH37 (2): PS035_00975 [WDB24768.1]; PS035_12845 (TreA) [WDB22804.1]
GH63 (1): PS035_03175 (YgjK) [WDB25180.1]
GH73 (1): PS035_13360 (FlgJ) [WDB22897.1]
GH77 (1): PS035_01605 (MalQ) [WDB24885.1]
GH102 (1): PS035_04875 (MltA) [WDB25497.1]
GH103 (1): PS035_05380 (MltB) [WDB25591.1]
GH108 (1): PS035_07070 [WDB25890.1]
GH186 (2): PS035_13505 (MdoG) [WDB26770.1]; PS035_11550 (OpgD) [WDB22584.1]
GHnc (7): PS035_00700 [WDB24717.1]; PS035_04685 [WDB25462.1]; PS035_20280 (EtgA) [WDB26821.1]; PS035_05605 [WDB25629.1]; PS035_24300 [WDB27119.1]; PS035_23285 [WDB26866.1]; PS035_13285 (YceG) [WDB22882.1]
GT2 (6): PS035_07565 (ArnC) [WDB25984.1]; PS035_08530 [WDB26163.1]; PS035_00480 (WaaH) [WDB24675.1]; PS035_13500 (MdoH) [WDB22923.1]; PS035_00910 (BcsA) [WDB24756.1]; PS035_08535 [WDB26164.1]
GT2+GT25 (1): PS035_17430 [WDB23640.1]
GT4 (3): PS035_00415 (WaaB) [WDB24663.1]; PS035_00440 [WDB24668.1]; PS035_00400 (RfaG) [WDB24660.1]
GT5 (1): PS035_01515 (GlgA) [WDB24868.1]
GT8 (2): PS035_00425 (RfaJ) [WDB24665.1]; PS035_00420 (WaaO) [WDB24664.1]
GT9 (3): PS035_00395 (RfaQ) [WDB24659.1]; PS035_00455 (RfaF) [WDB24671.1]; PS035_00450 (RfaC) [WDB24670.1]
GT19 (1): PS035_17885 (LpxB) [WDB23716.1]
GT20 (1): PS035_09455 (OtsA) [WDB26321.1]
GT26 (1): PS035_22320 (RffM) [WDB24511.1]
GT28 (1): PS035_18395 (MurG) [WDB23810.1]
GT30 (1): PS035_00390 (WaaA) [WDB24658.1]
GT35 (2): PS035_01600 (MalP) [WDB24884.1]; PS035_01520 (GlgP) [WDB24869.1]
GT51 (4): PS035_06170 (PbpC) [WDB25725.1]; PS035_02585 (MtgA) [WDB25068.1]; PS035_01770 (MrcA) [WDB24916.1]; PS035_18085 (MrcB) [WDB23754.1]
GT56 (1): PS035_22330 (RffT) [WDB24513.1]
GT73 (1): PS035_00435 (WaaZ) [WDB24667.1]
GT83 (1): PS035_07550 (ArnT) [WDB25981.1]
GT119 (2): PS035_18400 (FtsW) [WDB23811.1]; PS035_15945 (MrdB) [WDB23356.1]
GT120 (1): PS035_22325 (WzyE) [WDB24512.1]
GT121 (1): PS035_00445 (RfaL) [WDB24669.1]
GTnc (1): PS035_16215 (NrfB) [WDB23409.1]
CE8 (1): PS035_15225 [WDB23231.1]
CE9 (2): PS035_15715 (NagA) [WDB23318.1]; PS035_02930 (NagA) [WDB25133.1]
CE11 (1): PS035_18365 (LpxC) [WDB23804.1]
CBM34+GH13 (1): PS035_16845 (MalZ) [WDB23530.1]
CBM48+GH13 (2): PS035_01500 (GlgB) [WDB24865.1]; PS035_01505 (GlgX) [WDB24866.1]
CBM50 (3): PS035_05160 (NlpD) [WDB26689.1]; PS035_04560 (ActS) [WDB25439.1]; PS035_09620 (MepM) [WDB26349.1]